Organism: Medicago truncatula
Source: MtruncatulaCyc table of 20230103 (computationally predicted pathway/genome database)

Reaction steps:
1. S-(2E,6E)-farnesyl-L-cysteine + dioxygen + H2O => (2E,6E)-farnesal + L-cysteine + hydrogen peroxide (EC 1.8.3.6)
   enzyme: farnesylcysteine lyase, encoded by MtrunA17_Chr3g0130551
2. (2E,6E)-farnesal + NADPH + H+ => (2E,6E)-farnesol + NADP+ (EC 1.1.1.216)
   no enzyme is linked to this step in the database
3. CTP + (2E,6E)-farnesol => CDP + (2E,6E)-farnesyl phosphate + H+ (EC 2.7.1.216)
   enzyme: farnesol kinase, encoded by MtrunA17_Chr3g0105721, MtrunA17_Chr4g0006481, MtrunA17_Chr4g0006501
4. (2E,6E)-farnesyl phosphate + CTP => (2E,6E)-farnesyl diphosphate + CDP (EC 2.7.4.32)
   no enzyme is linked to this step in the database

Genes (4): MtrunA17_Chr3g0130551, MtrunA17_Chr3g0105721, MtrunA17_Chr4g0006481, MtrunA17_Chr4g0006501

This is the pathway farnesylcysteine salvage pathway

Identifier: PWY-6577
Synonyms: farnesylcysteine detoxification pathway; (E,E)-farnesyl diphosphate biosynthesis II; all trans-farnesyl diphosphate biosynthesis II; farnesylcysteine from farnesylated protein salvage pathway
Pathway class: All-Trans-Farnesyl-PP-Biosynthesis; Detoxification
Evidence in the reference record: computational

Summary (from the reference record of this pathway):
Protein prenylation is an important regulatory modification that can often affect the ability of proteins to interact with membranes or other proteins. Through a series of successive reactions, prenylated proteins typically end up with a C-terminal cysteine residue bearing a farnesylcysteine or geranylgeranylcysteine methyl ester. Therefore, during the process of prenylated protein degradation, S-(2E,6E)-farnesyl-L-cysteine or all-trans-geranylgeranylcysteine are typically released [PMID 17425716, 19969520]. The pathway depicted here shows a way that these isoprenylcysteine compounds can be recycled for further use in the cell while preventing the accumulation of potentially dangerous substances. For instance, free S-(2E,6E)-farnesyl-L-cysteine can cause problems for cells by acting as a competitive inhibitor of regulatory isoprenylcysteine methyltransferases (ICMTs) that modify prenylated proteins [PMID 19969520]. And, 2-trans,-6-trans-farnesol can be toxic at high levels [PMID 10938345]. Meanwhile, (2E,6E)-farnesyl diphosphate is an important compound used for protein prenylation, sterol biosynthesis, and sesquiterpene biosynthesis [PMID 10557276]. Although this pathway has been hypothesized to occur in Arabidopsis thaliana col and other important enzymatic activities associated with the pathway have been detected in Nicotiana tabacum and Ipomoea batatas, there is no direct evidence for all of the enzymes present in the pathway in any one species. It is also unclear what other species this pathway is likely to exist in. Given the widespread occurence of prenylated proteins and biosynthetic pathways that utilize (2E,6E)-farnesyl diphosphate in the plant kingdom, numerous plant species may use this pathway. However, there are alternative mechanisms for metabolizing S-(2E,6E)-farnesyl-L-cysteine and farnesylcysteine methyl esters that depend on the activity of flavin-dependent monooxygenases or cysteine Β-lyases shown to exist in pigs and rats [PMID 8199308, 2318851] which may also exist in some plants. Yeast also certainly generate farnesylated proteins [PMID 1917931], but the fate of S-(2E,6E)-farnesyl-L-cysteine and farnesylcysteine methyl esters in fungi is unknown. Currently, there is no evidence for the existence of this pathway in prokaryotes. Interestingly, blocks in early steps in this pathway can affect biological processes that depend on protein prenylation. For instance, abscisic acid (ABA)-mediated signaling in Arabidopsis thaliana col involves the targeted methylation of the farnesylcysteine residue on prenylated proteins via isoprenylcysteine methyltransferases (ICMTs). Normal ABA signaling is disrupted when mutants with lowered farnesylcysteine lyase activity have elevated levels of free S-(2E,6E)-farnesyl-L-cysteine that acts as a competitive inhibitor of ICMTs [PMID 17425716, 19969520].
